Roseitalea-porphyridii (paromita98/RECONSTRUCTION-OF-GENOME-SCALE-METABOLIC-MODEL): indole-3-acetate biosynthesis VI (bacteria)
Organism: Roseitalea porphyridii
3 reactions and 2 genes.

- 2-Oxoglutarate + L-Tryptophan <-> L-Glutamate + Indolepyruvate in the cytosol. L-Tryptophan:2-oxoglutarate aminotransferase (EC 2.6.1.1, 2.6.1.57, 2.6.1.27), encoded by NZ_CP036532_1_2778055_2776880 or NZ_CP036532_1_3059299_3058163. KEGG R00684; MetaNetX MNXR104947.
- 2-Oxoglutarate + 5-Hydroxy-L-tryptophan <-> L-Glutamate + 5-Hydroxyindolepyruvate in the cytosol. 5-Hydroxy-L-tryptophan:2-oxoglutarate aminotransferase (EC 2.6.1.1, 2.6.1.57, 2.6.1.27), encoded by NZ_CP036532_1_2778055_2776880 or NZ_CP036532_1_3059299_3058163. MetaNetX MNXR107675.
- H+ + Indolepyruvate -> CO2 + Indoleacetaldehyde in the cytosol. 3-(indol-3-yl)pyruvate carboxy-lyase [(2-indol-3-yl)acetaldehyde-forming] (EC 4.1.1.43), no gene assigned. KEGG R01974; MetaNetX MNXR100837.

Genes: NZ_CP036532_1_2778055_2776880, NZ_CP036532_1_3059299_3058163